Cytokine-cytokine receptor interaction - Ficedula albicollis (collared flycatcher)
KEGG pathway fab04060
Organism: Ficedula albicollis (collared flycatcher) (Eukaryotes > Animals > Birds > Passeriformes)
The steps and any description are KEGG's general ones. This genome's genes are matched to them by orthology.
Class: Environmental Information Processing > Signaling molecules and interaction

Cytokines are soluble extracellular proteins or glycoproteins that are crucial intercellular regulators and mobilizers of cells engaged in innate as well as adaptive inflammatory host defenses, cell growth, differentiation, cell death, angiogenesis, and development and repair processes aimed at the restoration of homeostasis. Cytokines are released by various cells in the body, usually in response to an activating stimulus, and they induce responses through binding to specific receptors on the cell surface of target cells. Cytokines can be grouped by structure into different families and their receptors can likewise be grouped.

## Interactions and regulation (reference wiring, genes placed by orthology)
  Key: -> activation, -| inhibition, => induced expression, =| repressed expression, --- binding, -+- dissociation, ..> indirect effect, -/- lost interaction, ... state change.
  IL6 -> the complex of IL6ST + IL6R
  IFNW1/101815751 [IFNA] -> the complex of IFNAR2 + IFNAR1
  CCL19 -> ACKR4; CCR7
  CCL21 -> ACKR4; CCR7
  101806429 [CCL3]/101812986 [CCL3] -> 101818893 [CCR5]/101819083 [CCR5]
  101812721 [CCL4]/101812919 [CCL4] -> 101818893 [CCR5]/101819083 [CCR5]
  101807822 [IL8]/101808020 [IL8]/101808210 [IL8] -> 101815012 [CXCR2]
  IL2 -> the complex of IL2RG + IL2RB + 101805774 [IL2RA]; the complex of IL2RG + IL2RB
  IL4 -> the complex of IL4R + IL2RG
  IL12A/IL12B -> the complex of IL12RB2 + IL12RB1
  101815751 [IFNA] -> the complex of IFNAR2 + IFNAR1
  IFNG -> the complex of IFNGR2 + IFNGR1
  FASLG -> TNFRSF6B; FAS
  TGFB1 is linked to the complex of TGFBR1 + TGFBR2/101808986 [TGFBR2] (relation type not given)
  TGFB2 is linked to the complex of TGFBR1 + TGFBR2/101808986 [TGFBR2] (relation type not given)
  TGFB3 is linked to the complex of TGFBR1 + TGFBR2/101808986 [TGFBR2] and the complex of ACVRL1 + TGFBR2/101808986 [TGFBR2] (relation type not given)
  GDF15 is linked to TGFBR2/101808986 [TGFBR2] (relation type not given)
  BMP2/101811098 [BMP2]/101817809 [BMP2] -> the complex of BMPR1A + ACVR2A; the complex of BMPR1A + ACVR2B; the complex of BMPR1A + BMPR2; the complex of ACVR2A + BMPR1B; the complex of BMPR1B + ACVR2B; the complex of BMPR2 + BMPR1B
  BMP4 -> the complex of BMPR1A + ACVR2A; the complex of BMPR1A + ACVR2B; the complex of BMPR1A + BMPR2; the complex of ACVR2A + BMPR1B; the complex of BMPR1B + ACVR2B; the complex of BMPR2 + BMPR1B
  GDF5 -> the complex of BMPR1A + ACVR2A; the complex of BMPR1A + ACVR2B; the complex of BMPR1A + BMPR2; the complex of ACVR2A + BMPR1B; the complex of BMPR1B + ACVR2B; the complex of BMPR2 + BMPR1B
  GDF6 -> the complex of BMPR1A + ACVR2A; the complex of BMPR1A + ACVR2B; the complex of BMPR1A + BMPR2; the complex of ACVR2A + BMPR1B; the complex of BMPR1B + ACVR2B; the complex of BMPR2 + BMPR1B
  CCL17 -> CCR4
  IL15 -> the complex of IL15RA + IL2RG + IL2RB
  IL21 -> the complex of IL21R + IL2RG
  EBI3 -> IL6ST
  IL1B -> the complex of IL1RAP + IL1R1; IL1R2
  101813007 [IL36RN]/101813209 [IL36RN] -> the complex of IL1RAP + 101815173 [IL1RL2]
  TNFSF15 -> TNFRSF6B; TNFRSF25
  TNFSF10 -> TNFRSF10A/101820140 [TNFRSF10A_B]
  GDF2 is linked to the complex of ACVRL1 + ACVR2A and the complex of ACVRL1 + BMPR2 (relation type not given)
  BMP10 is linked to the complex of ACVRL1 + ACVR2A and the complex of ACVRL1 + BMPR2 (relation type not given)
  INHA is linked to ACVR2A and ACVR2B (relation type not given)
  BMP3 is linked to ACVR2B (relation type not given)
  GDF7 -> the complex of BMPR1A + ACVR2A; the complex of BMPR1A + ACVR2B; the complex of BMPR1A + BMPR2; the complex of ACVR2A + BMPR1B; the complex of BMPR1B + ACVR2B; the complex of BMPR2 + BMPR1B
  BMP15 -> the complex of BMPR2 + BMPR1B
  101816697 [CXCL13]/101819624 [CXCL13] -> CXCR5
  CXCL12 -> CXCR4; ACKR3
  CLCF1 -> the complex of CNTFR + LIFR + IL6ST
  CNTF -> the complex of CNTFR + LIFR + IL6ST
  IL18 -> the complex of IL18RAP + IL18R1
  EDA -> EDAR
  EDA -> EDA2R
  NGF -> NGFR
  GDF10 is linked to the complex of ACVR1B + ACVR2A (relation type not given)
  GDF11/101807427 [GDF11] is linked to the complex of TGFBR1 + ACVR2A, the complex of TGFBR1 + ACVR2B, the complex of ACVR1B + ACVR2A and the complex of ACVR1B + ACVR2B (relation type not given)
  IL4 -> IL4R; the complex of IL13RA1 + IL4R; the complex of IL4R + IL13RA2
  IL17A -> the complex of IL17RA + IL17RC
  TNFSF11 -> TNFRSF11B; TNFRSF11A
  TNFSF8 -> TNFRSF8
  INHBA is linked to the complex of ACVR1B + ACVR2A and the complex of ACVR1B + ACVR2B (relation type not given)
  INHBB is linked to the complex of ACVR1B + ACVR2A, the complex of ACVR1B + ACVR2B, the complex of ACVR1C + ACVR2A and the complex of ACVR1C + ACVR2B (relation type not given)
  101814138 [GDF1] is linked to the complex of ACVR1B + ACVR2A, the complex of ACVR1B + ACVR2B, the complex of ACVR1C + ACVR2A and the complex of ACVR1C + ACVR2B (relation type not given)
  NODAL is linked to the complex of ACVR1B + ACVR2A, the complex of ACVR1B + ACVR2B, the complex of ACVR1C + ACVR2A and the complex of ACVR1C + ACVR2B (relation type not given)
  MSTN -> the complex of TGFBR1 + ACVR2B; the complex of ACVR1B + ACVR2B
  BMP5 -> the complex of ACVR2A + ACVR1; the complex of ACVR1 + ACVR2B; the complex of BMPR2 + ACVR1; the complex of BMPR1A + ACVR2A; the complex of BMPR1A + ACVR2B; the complex of BMPR1A + BMPR2; the complex of BMPR1B + ACVR2A; the complex of BMPR1B + ACVR2B; the complex of BMPR2 + BMPR1B
  BMP7 -> the complex of ACVR2A + ACVR1; the complex of ACVR1 + ACVR2B; the complex of BMPR2 + ACVR1; the complex of BMPR1A + ACVR2A; the complex of BMPR1A + ACVR2B; the complex of BMPR1A + BMPR2; the complex of BMPR1B + ACVR2A; the complex of BMPR1B + ACVR2B; the complex of BMPR2 + BMPR1B
  BMP8A -> the complex of ACVR2A + ACVR1; the complex of ACVR1 + ACVR2B; the complex of BMPR2 + ACVR1; the complex of BMPR1A + ACVR2A; the complex of BMPR1A + ACVR2B; the complex of BMPR1A + BMPR2; the complex of BMPR1B + ACVR2A; the complex of BMPR1B + ACVR2B; the complex of BMPR2 + BMPR1B
  101816544 [XCL] -> XCR1
  IL10 -> the complex of IL10RB + IL10RA
  IL17F -> the complex of IL17RA + IL17RC
  IL17C -> IL17RE
  CD40LG -> CD40
  TNFSF4 -> TNFRSF4
  101809470 [TNFSF18] -> TNFRSF18
  GDF9 is linked to the complex of ACVR1B + BMPR2 (relation type not given)
  CCL28 -> CCR10
  CCL20 -> CCR6
  101806831 [CX3CL1] -> CX3CR1
  GH1/101816810 [GH] -> GHR
  PRL/101820588 [PRL] -> PRLR
  THPO -> MPL
  107604211 [IL20] -> the complex of IL20RA + IL20RB; the complex of IL22RA1 + IL20RB
  IL22 -> the complex of IL10RB + IL22RA1
  IL26 -> the complex of IL20RA + IL10RB
  IL16 -> CD4
  TNFSF13B -> TNFRSF17; TNFRSF13B; TNFRSF13C
  AMH is linked to ACVR1 and BMPR1A (relation type not given)
  CSF3 -> CSF3R
  101807582 [IFNL2_3] -> the complex of IL10RB + IFNLR1
  IL34 -> CSF1R
  CSF1 -> CSF1R

## Genes
  CCL19 (101809878): C-C motif chemokine ligand 19 [K05512]
  CCL21 (101809697): C-C motif chemokine 21 [K16062]
  101806429: C-C motif chemokine 3-like [K05408]
  101812986: C-C motif chemokine 4-like [K05408]
  101812721: C-C motif chemokine 4 homolog [K12964]
  101812919: C-C motif chemokine 4 homolog [K12964]
  CCL17 (101806309): C-C motif chemokine ligand 17 [K21083]
  101806631: C-C motif chemokine 14-like [K21092]
  CCL28 (101815244): C-C motif chemokine ligand 28 [K05513]
  CCL20 (101822061): C-C motif chemokine ligand 20 [K14625]
  101807822: interleukin-8-like [K10030]
  101808020: interleukin-8-like [K10030]
  101808210: interleukin-8-like [K10030]
  101816697: interleukin-8-like [K10032]
  101819624: C-X-C motif chemokine 2-like [K10032]
  CXCL12 (101820614): C-X-C motif chemokine ligand 12 [K10031]
  CXCL14 (101816969): C-X-C motif chemokine ligand 14 [K10033]
  101816544: lymphotactin-like [K05507]
  101806831: uncharacterized LOC101806831 [K05508]
  IL2 (101807567): uncharacterized LOC101807567 [K05429]
  IL4 (101822266): interleukin 4 [K05430]
  IL15 (101811834): interleukin 15 [K05433]
  IL21 (101807374): uncharacterized LOC101807374 [K05434]
  GH1 (101810386): somatotropin [K05438]
  101816810: somatotropin [K05438]
  PRL (101807433): prolactin [K05439]
  101820588: prolactin-like [K05439]
  THPO (101806443): thrombopoietin [K06854]
  CSF3 (101821159): colony stimulating factor 3 [K05423]
  IL6 (101806545): interleukin 6 [K05405]
  IL12A (101809609): interleukin 12A [K05406]
  IL12B (101814108): interleukin 12B [K05425]
  EBI3 (101815037): Epstein-Barr virus induced 3 [K24476]
  CLCF1 (101818382): cardiotrophin-like cytokine factor 1 [K05421]
  CNTF (101820677): ciliary neurotrophic factor [K05420]
  IL10 (101814435): interleukin 10 [K05443]
  107604211: interleukin-20-like [K22667]
  IL22 (101812082): interleukin 22 [K05445]
  IL26 (107604102): interleukin 26 [K05446]
  101807582: interferon lambda-3-like [K22669]
  IFNW1 (101811547): interferon omega-1 [K05414]
  101815751: interferon-like [K05414, K05415]
  IFNG (101811885): interferon gamma [K04687]
  IL1B (101819115): interleukin-1 beta [K04519]
  101813007: interleukin-36 receptor antagonist protein-like [K05483]
  101813209: interleukin-36 receptor antagonist protein-like [K05483]
  IL18 (101819906): interleukin-18 [K05482]
  IL17A (101812098): interleukin-17F [K05489]
  IL17F (101814020): interleukin-17F [K05494]
  IL17B (101810756): interleukin 17B [K05490]
  IL17C (107603873): interleukin 17C [K05491]
  IL16 (101808356): interleukin 16 [K22628]
  IL34 (101819304): interleukin 34 [K22633]
  CSF1 (101815683): colony stimulating factor 1 [K05453]
  FASLG (101820749): Fas ligand [K04389]
  TNFSF15 (101821879): tumor necrosis factor superfamily member 15 [K05478]
  TNFSF10 (101806118): tumor necrosis factor superfamily member 10 [K04721]
  EDA (101816364): ectodysplasin A [K05480]
  NGF (101812533): nerve growth factor [K02582]
  TNFSF11 (101822088): tumor necrosis factor superfamily member 11 [K05473]
  TNFSF8 (101810494): tumor necrosis factor ligand superfamily member 8 [K05471]
  CD40LG (101808143): CD40 ligand [K03161]
  TNFSF4 (107603774): tumor necrosis factor superfamily member 4 [K05469]
  101809470: uncharacterized LOC101809470 [K05479]
  TNFSF13B (101818684): tumor necrosis factor superfamily member 13b [K05476]
  TGFB1 (101818496): transforming growth factor beta-1 [K13375]
  TGFB2 (101814341): transforming growth factor beta 2 [K13376]
  TGFB3 (101809258): transforming growth factor beta 3 [K13377]
  GDF15 (101808767): growth differentiation factor 15 [K05504]
  GDF2 (101817147): growth differentiation factor 2 [K05503]
  BMP10 (101812197): bone morphogenetic protein 10 [K22670]
  INHA (101810943): inhibin alpha subunit [K05500]
  BMP3 (101810848): bone morphogenetic protein 3 [K05496]
  GDF10 (101816652): growth differentiation factor 10 [K22674]
  101807427: growth/differentiation factor 11-like [K22679]
  GDF11 (101820587): growth differentiation factor 11 [K22679]
  MSTN (101813426): myostatin [K05497]
  INHBA (101815189): inhibin beta A subunit [K04667]
  INHBB (101809336): inhibin beta B subunit [K22687]
  101814138: derriere protein-like [K05495]
  NODAL (101812325): nodal growth differentiation factor [K04666]
  GDF9 (101815085): growth differentiation factor 9 [K22673]
  INHBC (101819075): inhibin beta C subunit [K22688]
  AMH (101808498): anti-Mullerian hormone [K04665]
  101811098: bone morphogenetic protein 2-like [K21283]
  BMP2 (101816355): bone morphogenetic protein 2 [K21283]
  101817809: bone morphogenetic protein 7-like [K21283]
  BMP4 (101816834): bone morphogenetic protein 4 [K04662]
  GDF5 (101810960): growth differentiation factor 5 [K04664]
  GDF6 (101811373): growth differentiation factor 6 [K20012]
  GDF7 (101805848): growth differentiation factor 7 [K20013]
  BMP15 (101806676): bone morphogenetic protein 15 [K05498]
  BMP5 (101813102): bone morphogenetic protein 5 [K04663]
  BMP7 (101819445): bone morphogenetic protein 7 [K16621]
  BMP8A (101819194): bone morphogenetic protein 8A [K16622]
  101808519: C-C chemokine receptor type 8-like [K04183]
  101816351: C-C chemokine receptor type 8-like [K04183]
  CCR9 (101808130): C-C chemokine receptor type 9 [K04184]
  ACKR4 (107603392): atypical chemokine receptor 4 [K04186]
  CCR7 (101813780): C-C motif chemokine receptor 7 [K04182]
  CCR4 (101817587): C-C chemokine receptor type 4 [K04179]
  101818893: C-C chemokine receptor type 1-like [K04180]
  101819083: C-C chemokine receptor type 5-like [K04180]
  CCR10 (101820570): C-C motif chemokine receptor 10 [K04185]
  CCR6 (101812154): C-C motif chemokine receptor 6 [K04181]
  101815012: C-X-C chemokine receptor type 2-like [K05050]
  CXCR5 (101808105): C-X-C motif chemokine receptor 5 [K04190]
  CXCR4 (101817227): C-X-C motif chemokine receptor 4 [K04189]
  ACKR3 (101809183): atypical chemokine receptor 3 [K04304]
  XCR1 (101808325): X-C motif chemokine receptor 1 [K04193]
  CX3CR1 (101817391): C-X3-C motif chemokine receptor 1 [K04192]
  101805774: interleukin-2 receptor subunit alpha-like [K05068]
  IL2RB (101809303): interleukin 2 receptor subunit beta [K05069]
  IL2RG (107603321): interleukin 2 receptor subunit gamma [K05070]
  IL4R (101812385): interleukin 4 receptor [K05071]
  IL7R (101816330): interleukin 7 receptor [K05072]
  101813255: interleukin-9 receptor-like [K05073]
  IL15RA (107604190): interleukin 15 receptor subunit alpha [K05074]
  IL21R (101812777): interleukin 21 receptor [K05075]
  CRLF2 (101818084): cytokine receptor-like factor 2 [K05078]
  CSF2RB (101811822): colony stimulating factor 2 receptor beta common subunit [K04738]
  IL5RA (101812648): interleukin 5 receptor subunit alpha [K05067]
  101815564: granulocyte-macrophage colony-stimulating factor receptor subunit alpha-like [K05066]
  101818275: interleukin-5 receptor subunit alpha-like [K05066]
  IL13RA1 (101811329): interleukin 13 receptor subunit alpha 1 [K05076]
  IL13RA2 (101815204): interleukin 13 receptor subunit alpha 2 [K05077]
  GHR (101813131): growth hormone receptor [K05080]
  PRLR (101817112): prolactin receptor [K05081]
  MPL (101814168): MPL proto-oncogene, thrombopoietin receptor [K05082]
  CSF3R (101807604): colony stimulating factor 3 receptor [K05061]
  LEPR (101806363): leptin receptor [K05062]
  IL6R (101821627): interleukin 6 receptor [K05055]
  IL6ST (101807050): interleukin-6 receptor subunit beta [K05060]
  IL11RA (101819200): interleukin 11 receptor subunit alpha [K05056]
  IL12RB1 (101812402): interleukin 12 receptor subunit beta 1 [K05063]
  IL12RB2 (101814678): interleukin 12 receptor subunit beta 2 [K05064]
  IL23R (101814479): interleukin 23 receptor [K05065]
  IL31RA (101806720): interleukin 31 receptor A [K22630]
  CNTFR (101810083): ciliary neurotrophic factor receptor [K05059]
  LIFR (101812793): leukemia inhibitory factor receptor [K05058]
  OSMR (101812471): oncostatin-M-specific receptor subunit beta [K05057]
  IL10RA (101818206): interleukin 10 receptor subunit alpha [K05134]
  IL10RB (101814256): interleukin-10 receptor subunit beta [K05135]
  IL20RA (101813408): interleukin 20 receptor subunit alpha [K05136]
  IL20RB (101806898): interleukin 20 receptor subunit beta [K05137]
  IL22RA1 (101818014): interleukin 22 receptor subunit alpha 1 [K05138]
  IFNLR1 (101817827): interferon lambda receptor 1 [K05140]
  IFNAR1 (101814442): interferon alpha and beta receptor subunit 1 [K05130]
  IFNAR2 (101814062): interferon alpha and beta receptor subunit 2 [K05131]
  IFNGR1 (101813223): interferon gamma receptor 1 [K05132]
  IFNGR2 (101814771): interferon alpha/beta receptor 1 [K05133]
  IL1R1 (101815105): interleukin 1 receptor type 1 [K04386]
  IL1RAP (101816129): interleukin-1 receptor accessory protein [K04723]
  IL1R2 (101815893): interleukin-1 receptor type 2 [K04387]
  101815173: interleukin-1 receptor type 1-like [K05172]
  IL18R1 (101814447): interleukin 18 receptor 1 [K05173]
  IL18RAP (101814977): interleukin 18 receptor accessory protein [K05174]
  IL33R (101814773): interleukin 1 receptor like 1 [K05171]
  IL17RA (101816043): interleukin 17 receptor A [K05164]
  IL17RC (101811208): interleukin-17 receptor C [K05166]
  IL17RE (101811398): interleukin 17 receptor E [K05168]
  CD4 (101811036): CD4 molecule [K06454]
  CSF1R (101809748): colony stimulating factor 1 receptor [K05090; EC 2.7.10.1]
  TNFRSF1A (101821296): TNF receptor superfamily member 1A [K03158]
  TNFRSF1B (101820094): tumor necrosis factor receptor superfamily member 1B [K05141]
  TNFRSF6B (101821820): TNF receptor superfamily member 6b [K05143]
  FAS (101806294): Fas cell surface death receptor [K04390]
  TNFRSF25 (101807906): TNF receptor superfamily member 25 [K05160]
  TNFRSF10A (101816790): tumor necrosis factor receptor superfamily member 10A [K04722]
  101820140: tumor necrosis factor receptor superfamily member 23-like [K04722]
  TNFRSF21 (101810231): TNF receptor superfamily member 21 [K05157]
  EDAR (101806984): ectodysplasin A receptor [K05162]
  EDA2R (101805789): ectodysplasin A2 receptor [K05163]
  NGFR (101810901): nerve growth factor receptor [K02583]
  TNFRSF11B (101815972): TNF receptor superfamily member 11b [K05148]
  TNFRSF11A (101817392): TNF receptor superfamily member 11a [K05147]
  TNFRSF8 (101815296): TNF receptor superfamily member 8 [K05145]
  CD40 (101814566): CD40 molecule [K03160]
  TNFRSF9 (101819114): TNF receptor superfamily member 9 [K05146]
  TNFRSF4 (101808569): TNF receptor superfamily member 4 [K05142]
  TNFRSF18 (101808174): TNF receptor superfamily member 18 [K05154]
  TNFRSF17 (101814482): TNF receptor superfamily member 17 [K05153]
  TNFRSF13B (101808627): TNF receptor superfamily member 13B [K05150]
  TNFRSF13C (101821904): TNF receptor superfamily member 13C [K05151]
  TNFRSF19 (101813663): TNF receptor superfamily member 19 [K05155]
  RELT (101819859): RELT tumor necrosis factor receptor [K05156]
  RELL2 (101816776): RELT like 2 [K26541]
  RELL1 (101819229): RELT like 1 [K26541]
  TGFBR1 (101809241): transforming growth factor beta receptor 1 [K04674; EC 2.7.11.30]
  101808986: TGF-beta receptor type-2-like [K04388; EC 2.7.11.30]
  TGFBR2 (101811048): transforming growth factor beta receptor 2 [K04388; EC 2.7.11.30]
  ACVRL1 (101809222): activin A receptor like type 1 [K13594; EC 2.7.11.30]
  ACVR2A (101821260): activin A receptor type 2A [K04670; EC 2.7.11.30]
  BMPR2 (101806244): bone morphogenetic protein receptor type 2 [K04671; EC 2.7.11.30]
  ACVR2B (101819929): activin A receptor type 2B [K13596; EC 2.7.11.30]
  ACVR1B (101809573): activin A receptor type 1B [K13567; EC 2.7.11.30]
  ACVR1C (101817282): activin A receptor type 1C [K13568; EC 2.7.11.30]
  ACVR1 (101818057): activin A receptor type 1 [K04675; EC 2.7.11.30]
  BMPR1A (101814029): bone morphogenetic protein receptor type 1A [K04673; EC 2.7.11.30]
  BMPR1B (101818178): bone morphogenetic protein receptor type 1B [K13578; EC 2.7.11.30]
